Organism: Brassica rapa
Source: MapMan bin assignment (PLAZA 5.0)

Genes assigned to this bin (1):
- BraA01t03357Z

MapMan bin: Cell cycle organisation > mitosis and meiosis > meiotic recombination > DNA strand exchange > recombinase (DMC1)
Identifier: 13.3.5.4.1
Parent bin: Cell cycle organisation > mitosis and meiosis > meiotic recombination > DNA strand exchange
